Protein modification > phosphorylation > protein kinase (ULK)
Anthoceros agrestis, MapMan bin assignment (PLAZA 5.0)

Identifier: 18.4.17
Parent bin: Protein modification > phosphorylation

Genes assigned to this bin (3):
- AagrBONN_evm.TU.Sc2ySwM_117.2942
- AagrBONN_evm.TU.Sc2ySwM_228.3183
- AagrBONN_evm.TU.Sc2ySwM_344.1826
